L-valine biosynthesis in Maridesulfovibrio hydrothermalis AM13 = DSM 14728

Class: Amino-acid biosynthesis. Proteins placed by automatic annotation (unreviewed entries).

Sub-pathway: L-valine from pyruvate
Step 1 of 4: acetolactate synthase (EC 2.2.1.6). Genes: ilvN (DESAM_22426, L0RD32), ilvB (DESAM_22427, L0RD62), ilvH (DESAM_22537, L0RDI0), ilvH (DESAM_22801, L0RE47), ilvB (DESAM_22538, L0RF28)
  2 pyruvate + H(+) = (2S)-2-acetolactate + CO2 [RHEA:25249]
Step 2 of 4: ketol-acid reductoisomerase (NADP(+)) (EC 1.1.1.86); ketol-acid reductoisomerase [NAD(P)(+)] (EC 1.1.1.383). Genes: ilvC (DESAM_22536, L0RDF4)
  (2R)-2,3-dihydroxy-3-methylbutanoate + NADP(+) = (2S)-2-acetolactate + NADPH + H(+) [RHEA:22068]
  (2R,3R)-2,3-dihydroxy-3-methylpentanoate + NADP(+) = (S)-2-ethyl-2-hydroxy-3-oxobutanoate + NADPH + H(+) [RHEA:13493]
Step 3 of 4: dihydroxy-acid dehydratase (EC 4.2.1.9). Genes: ilvD (DESAM_20792, L0R8J5)
  (2R,3R)-2,3-dihydroxy-3-methylpentanoate = (S)-3-methyl-2-oxopentanoate + H2O [RHEA:27694]
  (2R)-2,3-dihydroxy-3-methylbutanoate = 3-methyl-2-oxobutanoate + H2O [RHEA:24809]
Step 4 of 4: branched-chain-amino-acid transaminase (EC 2.6.1.42). Genes: ilvE (DESAM_22576, L0RDJ8)
  L-isoleucine + 2-oxoglutarate = (S)-3-methyl-2-oxopentanoate + L-glutamate [RHEA:24801]
  L-valine + 2-oxoglutarate = 3-methyl-2-oxobutanoate + L-glutamate [RHEA:24813]
  L-leucine + 2-oxoglutarate = 4-methyl-2-oxopentanoate + L-glutamate [RHEA:18321]
